traumatin and (Z)-3-hexen-1-yl acetate biosynthesis

Organism: Elaeis guineensis
Source: OilpalmCyc enzyme list, placed on PMN pathways by enzyme name (computationally predicted pathway/genome database)

Reactions in order:
1. dioxygen + α-linolenate => 13(S)-HPOTE (EC 1.13.11.12; RXN-1321)
   enzyme: linolenate 13S-lipoxygenase, encoded by p5.00_sc00131_p0041, p5.00_sc00131_p0042
2. 13(S)-HPOTE => (9Z)-12-oxo-dodec-9-enoate + (Z)-3-hexanal (EC 4.2.1.M19, 4.2.1.M17; RXN-1345)
   enzyme: 13-HPOTE lyase, encoded by p5.00_sc00058_p0117
3. (Z)-3-hexanal => (E)-2-hexenal (RXN-1346; spontaneous)
4. (E)-2-hexenal + NADPH + H+ => (E)-2-hexenol + NADP+ (EC 1.1.1.2; RXN-12299)
   enzyme: trans-2-hexenal reductase, encoded by p5.00_sc00047_p0009, p5.00_sc00364_p0003, p5.00_sc00715_p0002, p5.00_sc00550_p0003, p5.00_sc00822_p0002, p5.00_sc00041_p0017, p5.00_sc00041_p0018, p5.00_sc01277_p0001
5. (Z)-3-hexanal + NADH + H+ => (Z)-hex-3-en-ol + NAD+ (RXN-1347)
   no enzyme is linked to this step in the database
   follows step 2
6. acetyl-CoA + (Z)-hex-3-en-ol => (3Z)-hex-3-en-1-yl acetate + coenzyme A (EC 2.3.1.195; RXN-11852)
   no enzyme is linked to this step in the database
7. linoleate + dioxygen => (13S)-HPODE (EC 1.13.11.12; LIPOXYGENASE-RXN)
   enzyme: linoleate 13S-lipoxygenase, encoded by p5.00_sc00131_p0041, p5.00_sc00131_p0042
8. (13S)-HPODE => (9Z)-12-oxo-dodec-9-enoate + 1-hexanal (EC 4.2.1.M19, 4.2.1.M17; HYDROHEX-RXN)
   enzyme: 13-HPODE lyase, encoded by p5.00_sc00058_p0117
9. (9Z)-12-oxo-dodec-9-enoate => traumatin (RXN-1349)
   no enzyme is linked to this step in the database
   follows step 2

Genes (11): p5.00_sc00131_p0041, p5.00_sc00131_p0042, p5.00_sc00058_p0117, p5.00_sc00047_p0009, p5.00_sc00364_p0003, p5.00_sc00715_p0002, p5.00_sc00550_p0003, p5.00_sc00822_p0002, p5.00_sc00041_p0017, p5.00_sc00041_p0018, p5.00_sc01277_p0001

Identifier: PWY-5410
Synonyms: 13-lipoxygenase and 13-hydroperoxide lyase pathway; 13-LOX and 13-HPL pathway
Pathway class: Fatty Acid Derivative Biosynthesis
Evidence in the reference record: experimental
References: PMID 1221977, 11828481, 7567995, 9701595

Summary (from the reference record of this pathway):
Lipoxygenases (LOX) are ubiquitous enzymes in eukaryotes. Depending on the positional specificities, they are further classified as 9-LOX and 13-LOX, converting poly unsaturated fatty acids to 9-hydroperoxides and 13-hydroperoxides, respectively. In plants, most reported LOXs are 13-LOXs, which is important in the biosynthesis of the plant hormone jasmonic acid (jasmonic acid biosynthesis). The hydroperoxide intermediates can be converted to aldehydes and oxoacids by hydroperoxide lyases (HPL). HPLs are divided into two groups, 9-HPL and 13-HPL, depending on their substrate preferences, either being 9-hydroperoxides, or 13-hydroperoxides. 13-HPL activity has been detected in many plants. It leads to the biosynthesis of the regulatory molecule traumatin (12-oxo-trans-10-dodecenoate). In addition, the aldehydes and alcohols produced by 13-HPL give the flavors and tastes to plants, such as the cucumber odor.
